Target: Tacc3
Organism: Mus musculus (translated from human by orthology)
Identifier: A0A0J9YVA2

Regulation collected from pathway and interaction resources:
Aurka (Aurora kinase A) activates Tacc3 [HINT, HPRD, Lit-BM-17, NCI-PID, PhosphoPoint, PhosphoSite, RLIMS-P, SIGNOR, Sparser, Wang, iPTMnet, phosphoELM; PMID 14602875, 29510984, 33961781, 16172205, 26186194, 21297582, 30344944, 31932847, 15687499, 17060449, 17545617, 20566684, 22294613, 23861900, 23918938, 25596274, 26090906, 26134678, 31823729, 33280275]
Binding partners, no direction known: Cep55 [HINT, IntAct; PMID 33961781, 27107012]; Cib3 [HuRI, IntAct; PMID 25416956, 32296183]; Ckap5 [HINT, IntAct, Wang; PMID 21297582, 26496610, 33961781]; Fzr1 [BioGRID, Lit-BM-17; PMID 25375378, 19823035]; Kiz [HuRI, IntAct; PMID 25416956, 32296183]; Klhl38 [HuRI, IntAct; PMID 32296183]; Ndel1 [HINT, HuRI, Wang; PMID 17060449]; Tbc1d22b [HuRI, IntAct; PMID 25416956, 29892012, 32296183]